Spermidine biosynthesis in Xenorhabdus eapokensis

Class: Amine and polyamine biosynthesis. Proteins placed by automatic annotation (unreviewed entries).

Sub-pathway: spermidine from putrescine
Step 1 of 1: spermidine synthase (EC 2.5.1.16). Genes: speE (Xedl_01244, A0A1Q5TV44)
  S-adenosyl 3-(methylsulfanyl)propylamine + putrescine = S-methyl-5'-thioadenosine + spermidine + H(+) [RHEA:12721]
